Pathway: Aminoacyl-tRNA biosynthesis - Patiriisocius sp. Uisw_047
KEGG pathway patu00970
Organism: Patiriisocius sp. Uisw_047 (Prokaryotes > Bacteria > Bacteroidota > Patiriisocius)
Projected from a reference pathway through KEGG orthologs, so not all of it need apply to this organism.
Only part of this genome's gene assignments is listed here.
Class: Genetic Information Processing > Translation

Reactions
L-Asparagine => L-Asparaginyl-tRNA(Asn). ATP + L-Asparagine + tRNA(Asn) <=> AMP + Diphosphate + L-Asparaginyl-tRNA(Asn) (R03648, EC 6.1.1.22). Catalysed by asparaginyl-tRNA synthetase: asnS (ABXT71_02705).
Glycine => Glycyl-tRNA(Gly). ATP + Glycine + tRNA(Gly) <=> AMP + Diphosphate + Glycyl-tRNA(Gly) (R03654, EC 6.1.1.14). Catalysed by glycyl-tRNA synthetase: ABXT71_04865.
L-Proline => L-Prolyl-tRNA(Pro). ATP + L-Proline + tRNA(Pro) <=> AMP + Diphosphate + L-Prolyl-tRNA(Pro) (R03661, EC 6.1.1.15). Catalysed by prolyl-tRNA synthetase: proS (ABXT71_06995).

Other genes on the map
ABXT71_00190: tRNA-Trp [K14235]
ABXT71_00210: tRNA-Tyr [K14236]
